Butanoate metabolism in Lacrimispora celerecrescens
Subsystem of [Clostridium]_celerecrescens_strain_152B_SEED_model (LuisSoares/MMinte), a genome-scale metabolic model of Lacrimispora celerecrescens. It holds 7 reactions and 9 genes.
The model file names no subsystems; reactions are grouped by the subsystem or pathway that their identifiers have in BiGG, VMH, KEGG or MetaCyc, so a group may be only a fragment of its pathway.

1. Acetoin racemase (rxn02115_c0), EC 5.1.2.4
   ACTN <-> (S)-Acetoin  (cytosol_0)
   Genes: fig|29354.3.peg.3304 or RefSeq.29354.3.JPME01000020.CDS.47829.48491.rev

2. rxn02527 (rxn02527_c0), EC 1.1.1.-
   NADH + H+ + Butanal <-> NAD + n-Butanol  (cytosol_0)
   Genes: (fig|29354.3.peg.2400 or fig|29354.3.peg.1469) and unknown gene

3. 4-Hydroxybutanoate:NAD+ oxidoreductase (rxn01201_c0), EC 1.1.1.61, 1.2.1.16
   NAD + 4-Hydroxybutanoate <-> NADH + H+ + 4-Oxobutanoate  (cytosol_0)
   Genes: fig|29354.3.peg.227 or RefSeq.29354.3.JPME01000002.CDS.196823.197938.fwd

4. Acetoacetate:CoA ligase (AMP-forming) (rxn00988_c0), EC 6.2.1.16
   ATP + CoA + Acetoacetate -> PPi + AMP + H+ + Acetoacetyl-CoA  (cytosol_0)
   Genes: fig|29354.3.peg.1412 and unknown gene

5. acetyl-CoA: 4-hydroxybutanoate CoA transferase (rxn03641_c0), EC 2.8.3.-
   Acetyl-CoA + 4-Hydroxybutanoate <-> Acetate + 4-Hydroxybutyryl-CoA  (cytosol_0)
   Genes: fig|29354.3.peg.230

6. 4 hydroxybutanoyl CoA hydro lyase (rxn03642_c0), EC 4.2.1.120
   4-Hydroxybutyryl-CoA <-> H2O + 3-Butenoyl-CoA  (cytosol_0)
   Genes: fig|29354.3.peg.228

7. Vinylacetyl-CoA delta3-delta2-isomerase (rxn02171_c0), EC 5.3.3.3
   3-Butenoyl-CoA <-> Crotonyl-CoA  (cytosol_0)
   Genes: fig|29354.3.peg.228

Genes: fig|29354.3.peg.228, fig|29354.3.peg.3304, RefSeq.29354.3.JPME01000020.CDS.47829.48491.rev, fig|29354.3.peg.2400, fig|29354.3.peg.1469, fig|29354.3.peg.227, RefSeq.29354.3.JPME01000002.CDS.196823.197938.fwd, fig|29354.3.peg.1412, fig|29354.3.peg.230